Organism: Lautropia mirabilis ATCC 51599
Category: Metabolic
Propagated by homology from PW002113

Description:
The degradation of methylglyoxal starts with methylglyoxal being degraded by interacting with glutathione and a glyoxalase resulting in the release of a (R)-S-lactoylglutatione. This compound in turn reacts with a water molecule through a glyoxalase II resulting in the releas of glutathione, a hydrogen ion and an R-lactate. The R-lactate in turn reacts with an ubiquinone through a D-lactate dehydrogenase resulting in the release of an ubiquinol and a pyruvate which can then be incorporated the pyruvate metabolism

Compounds and other labels in the diagram:
FAD; Glutathione; Hydrogen Ion; L-Lactic acid; Nickel; Protein; Pyruvaldehyde; Pyruvic acid; S-Lactoylglutathione; Ubiquinol-6; Ubiquinone-6; Water

Reactions among these elements:
1. S-Lactoylglutathione <=> Glutathione + Pyruvaldehyde; enzyme: Lactoylglutathione lyase, lactoylglutathione lyase

Pathway: Methylglyoxal Degradation I (PW341624)